# Phenylalanine metabolism - Roseomonas gilardii
KEGG pathway rgi00360
Organism: Roseomonas gilardii (Prokaryotes > Bacteria > Alphaproteobacteria > Roseomonas)
Genes are placed on KEGG's reference pathway by orthology. The organism may not use every step.
Class: Metabolism > Amino acid metabolism

Phenylacetate degradation, phenylaxetate => acetyl-CoA/succinyl-CoA (module M00878, partly present)
Step 1: Phenylacetic acid => Phenylacetyl-CoA. ATP + Phenylacetic acid + CoA <=> AMP + Diphosphate + Phenylacetyl-CoA (R02539, EC 6.2.1.30). Catalysed by phenylacetate-CoA ligase: RGI145_00555.
Step 2: Phenylacetyl-CoA => 2-(1,2-Epoxy-1,2-dihydrophenyl)acetyl-CoA. Phenylacetyl-CoA + Oxygen + NADPH + H+ <=> 2-(1,2-Epoxy-1,2-dihydrophenyl)acetyl-CoA + H2O + NADP+ (R09838, EC 1.14.13.149). Catalysed by ring-1,2-phenylacetyl-CoA epoxidase subunit PaaC: RGI145_00535; ring-1,2-phenylacetyl-CoA epoxidase subunit PaaD: RGI145_00540; ring-1,2-phenylacetyl-CoA epoxidase subunit PaaE: RGI145_00545.
Step 3: 2-(1,2-Epoxy-1,2-dihydrophenyl)acetyl-CoA <=> 2-Oxepin-2(3H)-ylideneacetyl-CoA (R09837, EC 5.3.3.18). Catalysed by 2-(1,2-epoxy-1,2-dihydrophenyl)acetyl-CoA isomerase: RGI145_00560, RGI145_23580.
Step 4: 2-Oxepin-2(3H)-ylideneacetyl-CoA => 3-Oxo-5,6-dehydrosuberyl-CoA semialdehyde. 2-Oxepin-2(3H)-ylideneacetyl-CoA + H2O <=> 3-Oxo-5,6-dehydrosuberyl-CoA semialdehyde (R09836, EC 3.3.2.12). Catalysed by oxepin-CoA hydrolase / 3-oxo-5,6-dehydrosuberyl-CoA semialdehyde dehydrogenase: RGI145_00565.
Step 5: 3-Oxo-5,6-dehydrosuberyl-CoA semialdehyde => 3-Oxo-5,6-dehydrosuberyl-CoA. 3-Oxo-5,6-dehydrosuberyl-CoA semialdehyde + NADP+ + H2O <=> 3-Oxo-5,6-dehydrosuberyl-CoA + NADPH + H+ (R09820, EC 1.2.1.91). Catalysed by oxepin-CoA hydrolase / 3-oxo-5,6-dehydrosuberyl-CoA semialdehyde dehydrogenase: RGI145_00565.
Step 6: 3-Oxo-5,6-dehydrosuberyl-CoA => 5-Carboxy-2-pentenoyl-CoA. 3-Oxo-5,6-dehydrosuberyl-CoA + CoA <=> 5-Carboxy-2-pentenoyl-CoA + Acetyl-CoA (R09839, EC 2.3.1.223). Catalysed by 2-(1,2-epoxy-1,2-dihydrophenyl)acetyl-CoA isomerase: RGI145_00560, RGI145_23580.
Step 7: 5-Carboxy-2-pentenoyl-CoA => (3S)-3-Hydroxyadipyl-CoA. 5-Carboxy-2-pentenoyl-CoA + H2O <=> (3S)-3-Hydroxyadipyl-CoA (R06942, EC 4.2.1.17). Catalysed by enoyl-CoA hydratase: RGI145_12055.
Step 8: (3S)-3-Hydroxyadipyl-CoA => 3-Oxoadipyl-CoA. (3S)-3-Hydroxyadipyl-CoA + NAD+ <=> 3-Oxoadipyl-CoA + NADH + H+ (R06941, EC 1.1.1.157). Catalysed by 3-hydroxybutyryl-CoA dehydrogenase: RGI145_04075.
Step 9: 3-Oxoadipyl-CoA => Succinyl-CoA. Reaction R00829. No gene is listed for this step.

Further reactions
- trans-3-Hydroxycinnamate => trans-2,3-Dihydroxycinnamate. trans-3-Hydroxycinnamate + Oxygen + NADH + H+ <=> trans-2,3-Dihydroxycinnamate + H2O + NAD+ (R06787, EC 1.14.13.127). Catalysed by 3-(3-hydroxy-phenyl)propionate hydroxylase: RGI145_15235, RGI145_22240.
- 2-Hydroxy-2,4-pentadienoate => 4-Hydroxy-2-oxopentanoate. 2-Hydroxy-2,4-pentadienoate + H2O <=> 4-Hydroxy-2-oxopentanoate (R02601, EC 4.2.1.80). Catalysed by 2-keto-4-pentenoate hydratase: RGI145_10225.
- 3-(3-Hydroxyphenyl)propanoic acid => 3-(2,3-Dihydroxyphenyl)propanoate. 3-(3-Hydroxyphenyl)propanoic acid + Oxygen + NADH + H+ <=> 3-(2,3-Dihydroxyphenyl)propanoate + H2O + NAD+ (R06786, EC 1.14.13.127). Catalysed by 3-(3-hydroxy-phenyl)propionate hydroxylase: RGI145_15235, RGI145_22240.
- Phenylacetyl-CoA => Phenylacetic acid. Phenylacetyl-CoA + H2O <=> Phenylacetic acid + CoA (R09840, EC 3.1.2.-). Catalysed by acyl-CoA thioesterase: RGI145_00515.
- Phenyllactate <=> Phenylpyruvate. Phenyllactate + NAD+ <=> Phenylpyruvate + NADH + H+ (R01370, EC 1.1.1.237). Catalysed by hydroxycarboxylate dehydrogenase B: RGI145_06295.
- Phenylpyruvate <=> L-Phenylalanine. L-Phenylalanine + 2-Oxoglutarate <=> Phenylpyruvate + L-Glutamate (R00694, EC 2.6.1.1, 2.6.1.9). Catalysed by aspartate aminotransferase: RGI145_11160, RGI145_11165, RGI145_22060; histidinol-phosphate aminotransferase: RGI145_01290.
- D-Phenylalanine => Phenylpyruvate. D-Phenylalanine + H2O + Quinone <=> Phenylpyruvate + Ammonia + Hydroquinone (R01374, EC 1.4.5.1). Catalysed by D-amino-acid dehydrogenase: RGI145_02515, RGI145_02695, RGI145_17220, RGI145_16435.
- Phenylpyruvate => 2-Hydroxyphenylacetate. Phenylpyruvate + Oxygen <=> 2-Hydroxyphenylacetate + CO2 (R01372, EC 1.13.11.27). Catalysed by 4-hydroxyphenylpyruvate dioxygenase: RGI145_17055.
- D-Phenylalanine <=> Phenylpyruvate. D-Phenylalanine + 2-Oxoglutarate <=> Phenylpyruvate + D-Glutamate (R01582, EC 2.6.1.21). Catalysed by D-alanine transaminase: RGI145_08395.
- 2-Phenylacetamide => Phenylacetic acid. 2-Phenylacetamide + H2O <=> Phenylacetic acid + Ammonia (R02540, EC 3.5.1.4). Catalysed by amidase: RGI145_05845, RGI145_05860, RGI145_18365.
- Phenethylamine <=> Phenylacetaldehyde. Phenethylamine + Oxygen + H2O <=> Phenylacetaldehyde + Ammonia + Hydrogen peroxide (R02613, EC 1.4.3.4). Catalysed by monoamine oxidase: RGI145_14215.
- Phenyllactate <=> Phenylpyruvate. Phenyllactate + NADP+ <=> Phenylpyruvate + NADPH + H+ (R01371, EC 1.1.1.237). Catalysed by hydroxycarboxylate dehydrogenase B: RGI145_06295.

Other genes on the map
- RGI145_00525: 1,2-phenylacetyl-CoA epoxidase subunit
- RGI145_00530: 1,2-phenylacetyl-CoA epoxidase subunit
